A KEGG organism pathway
Organism: Sphingopyxis alaskensis (Prokaryotes > Bacteria > Alphaproteobacteria > Sphingopyxis)
Projected from a reference pathway through KEGG orthologs, so not all of it need apply to this organism.

Genes
Sala_1380: Aspartate racemase [K01779; EC 5.1.1.13]

This pathway is Nonribosomal peptide structures - Sphingopyxis alaskensis.
KEGG pathway sal01054
Class: Metabolism > Metabolism of terpenoids and polyketides
